Chorismate biosynthesis in Phytopseudomonas daroniae

Class: Metabolic intermediate biosynthesis. Proteins placed by automatic annotation (unreviewed entries).

Sub-pathway: chorismate from D-erythrose 4-phosphate and phosphoenolpyruvate
Step 1 of 7: 3-deoxy-7-phosphoheptulonate synthase (EC 2.5.1.54). Genes: DNK06_23530 (A0A4Q9QGG1), DNK06_07690 (A0A4Q9QP13)
  D-erythrose 4-phosphate + phosphoenolpyruvate + H2O = 7-phospho-2-dehydro-3-deoxy-D-arabino-heptonate + phosphate [RHEA:14717]
Step 2 of 7: 3-dehydroquinate synthase (EC 4.2.3.4). Genes: aroB (DNK06_10960, A0A4Q9QMW4)
  7-phospho-2-dehydro-3-deoxy-D-arabino-heptonate = 3-dehydroquinate + phosphate [RHEA:21968]
Step 3 of 7: 3-dehydroquinate dehydratase (EC 4.2.1.10). Genes: aroQ (DNK06_24940, A0A4Q9QER4), aroQ (DNK06_15615, A0A4Q9QJ20)
  3-dehydroquinate = 3-dehydroshikimate + H2O [RHEA:21096]
Step 4 of 7: shikimate dehydrogenase (NADP(+)) (EC 1.1.1.25). Genes: aroE (DNK06_07080, A0A4Q9QNH9), aroE (DNK06_24935, A0A4V2KA40)
  shikimate + NADP(+) = 3-dehydroshikimate + NADPH + H(+) [RHEA:17737]
Step 5 of 7: shikimate kinase (EC 2.7.1.71). Genes: aroK (DNK06_10955, A0A4Q9QM11)
  shikimate + ATP = 3-phosphoshikimate + ADP + H(+) [RHEA:13121]
Step 6 of 7: 3-phosphoshikimate 1-carboxyvinyltransferase (EC 2.5.1.19). Genes: aroA (DNK06_20870, A0A4Q9QHX7)
  3-phosphoshikimate + phosphoenolpyruvate = 5-O-(1-carboxyvinyl)-3-phosphoshikimate + phosphate [RHEA:21256]
Step 7 of 7: chorismate synthase (EC 4.2.3.5). Genes: aroC (DNK06_18865, A0A4Q9QHQ0)
  5-O-(1-carboxyvinyl)-3-phosphoshikimate = chorismate + phosphate [RHEA:21020]
